C4 photosynthetic carbon assimilation cycle, PEPCK type

Organism: Oropetium thomaeum
Source: OthomaeumCyc enzyme list, placed on PMN pathways by enzyme name (computationally predicted pathway/genome database)

Steps:
1. pyruvate + L-glutamate <=> L-alanine + 2-oxoglutarate (EC 2.6.1.2; ALANINE-AMINOTRANSFERASE-RXN)
   no enzyme is linked to this step in the database
   follows step 3
2. L-alanine => L-alanine [out] (TRANS-RXN-399)
   no enzyme is linked to this step in the database
3. 2-oxoglutarate + L-alanine <=> L-glutamate + pyruvate (EC 2.6.1.2; RXN-13698)
   no enzyme is linked to this step in the database
   follows step 1
4. pyruvate + phosphate + ATP <=> H+ + phosphoenolpyruvate + AMP + diphosphate (EC 2.7.9.1; PYRUVATEORTHOPHOSPHATE-DIKINASE-RXN)
   enzyme: pyruvate phosphate dikinase, encoded by Oropetium_20150105_05124
5. phosphoenolpyruvate => phosphoenolpyruvate [out] (TRANS-RXN-400)
   no enzyme is linked to this step in the database
6. phosphoenolpyruvate + hydrogen carbonate => phosphate + oxaloacetate (EC 4.1.1.31; PEPCARBOX-RXN)
   enzyme: phosphoenolpyruvate carboxylase, encoded by Oropetium_20150105_06151, Oropetium_20150105_06904, Oropetium_20150105_19019, Oropetium_20150105_06905, Oropetium_20150105_17687
   follows step 4
7. oxaloacetate + L-glutamate <=> L-aspartate + 2-oxoglutarate (EC 2.6.1.1; ASPAMINOTRANS-RXN)
   enzyme: aspartate transaminase, encoded by Oropetium_20150105_19007, Oropetium_20150105_19006, Oropetium_20150105_04514, Oropetium_20150105_17678
   enzyme: aspartate aminotransferase, encoded by Oropetium_20150105_12587
   follows step 9
8. L-aspartate => L-aspartate [out] (TRANS-RXN-373)
   no enzyme is linked to this step in the database
9. L-aspartate + 2-oxoglutarate <=> L-glutamate + oxaloacetate (EC 2.6.1.1; RXN-13697)
   no enzyme is linked to this step in the database
   follows step 7
10. H+ + NADPH + oxaloacetate <=> (S)-malate + NADP+ (EC 1.1.1.82; MALATE-DEHYDROGENASE-NADP+-RXN)
   enzyme: malate dehydrogenase (NADP), encoded by Oropetium_20150105_07357, Oropetium_20150105_27014, Oropetium_20150105_14461, Oropetium_20150105_12359, Oropetium_20150105_12464, Oropetium_20150105_12461, Oropetium_20150105_03156
   follows step 6
11. (S)-malate => (S)-malate [out] (TRANS-RXN-374)
   no enzyme is linked to this step in the database
12. (S)-malate + NADP+ => pyruvate + CO2 + NADPH (EC 1.1.1.40; MALIC-NADP-RXN)
   enzyme: malate dehydrogenase, encoded by Oropetium_20150105_13383, Oropetium_20150105_10468, Oropetium_20150105_07722, Oropetium_20150105_07357, Oropetium_20150105_12303, Oropetium_20150105_02240, Oropetium_20150105_19863, Oropetium_20150105_27014, Oropetium_20150105_14461, Oropetium_20150105_28231, Oropetium_20150105_03817, Oropetium_20150105_23268, Oropetium_20150105_12359, Oropetium_20150105_12464, Oropetium_20150105_12461, Oropetium_20150105_11775, Oropetium_20150105_03156, Oropetium_20150105_26109
   follows step 10
13. oxaloacetate + ATP <=> CO2 + phosphoenolpyruvate + ADP (EC 4.1.1.49; PEPCARBOXYKIN-RXN)
   enzyme: phosphoenolpyruvate carboxykinase (ATP), encoded by Oropetium_20150105_01543, Oropetium_20150105_04574, Oropetium_20150105_00740
   follows step 9, 6
14. CO2 + H2O <=> hydrogen carbonate + H+ (EC 4.2.1.1; RXN0-5224)
   enzyme: carbonic anhydrase, encoded by Oropetium_20150105_18595, Oropetium_20150105_11354, Oropetium_20150105_05645, Oropetium_20150105_05696, Oropetium_20150105_08670, Oropetium_20150105_08671, Oropetium_20150105_10939, Oropetium_20150105_11825, Oropetium_20150105_11824, Oropetium_20150105_17462, Oropetium_20150105_20419, Oropetium_20150105_17464
   follows step 12

Genes (44): Oropetium_20150105_05124, Oropetium_20150105_06151, Oropetium_20150105_06904, Oropetium_20150105_19019, Oropetium_20150105_06905, Oropetium_20150105_17687, Oropetium_20150105_19007, Oropetium_20150105_19006, Oropetium_20150105_04514, Oropetium_20150105_12587, Oropetium_20150105_17678, Oropetium_20150105_07357, Oropetium_20150105_27014, Oropetium_20150105_14461, Oropetium_20150105_12359, Oropetium_20150105_12464, Oropetium_20150105_12461, Oropetium_20150105_03156, Oropetium_20150105_13383, Oropetium_20150105_10468, Oropetium_20150105_07722, Oropetium_20150105_12303, Oropetium_20150105_02240, Oropetium_20150105_19863, Oropetium_20150105_28231, Oropetium_20150105_03817, Oropetium_20150105_23268, Oropetium_20150105_11775, Oropetium_20150105_26109, Oropetium_20150105_01543, Oropetium_20150105_04574, Oropetium_20150105_00740, Oropetium_20150105_18595, Oropetium_20150105_11354, Oropetium_20150105_05645, Oropetium_20150105_05696, Oropetium_20150105_08670, Oropetium_20150105_08671, Oropetium_20150105_10939, Oropetium_20150105_11825, Oropetium_20150105_11824, Oropetium_20150105_17462, Oropetium_20150105_20419, Oropetium_20150105_17464

Identifier: PWY-7117
Synonyms: C4 photosynthesis, PEPCK type
Pathway class: Photosynthesis
Expected taxonomic range: Magnoliopsida; Poaceae
Expected taxonomic range: Poaceae
References: PMID 17337522, 8215437, 20188622

Summary (from the reference record of this pathway):
RUBISCO (ribulose bisphosphate carboxylase/oxygenase) has both carboxylase (photosynthetic CO2 fixation) and oxygenase (photorespiration) activities. The carboxylase activity requires high CO2/O2 ratio to fix CO2, whereas the oxygenase activity acts at a decreased CO2/O2 ratio. At the time when RUBISCO first evolved, atmospheric CO2 concentration was very high and favored its carboxylase activity. However, later in evolution, atmospheric O2 began to rise and RUBISCO's oxygenase activity increased while carboxylase activity decreased. At current CO2 levels, photorespiration can reduce photosynthesis by more than 40%. C4 plants have evolved to respond to lowered CO2 level. The C4 photosynthetic carbon assimilation cycle depends on a specific Kranz anatomy to transport CO2 from the mesophyll cells to bundle sheath cells via C4 acids. Once inside the bundle sheath cells, CO2 is released from the C4 acids and thus generates a much higher concentration of CO2 to achieve a suppression of photorespiration and maximization of photosynthesis. There are at least three variations of the C4 photosynthetic carbon assimilation cycle in plants, namely the NADP-ME, NAD-ME, or PEPCK type. The major difference between the NADP- and NAD-ME types is the cosubstrate (NADP v.s. NAD) used by the malic enzyme that releases CO2 from malate. The PEPCK type employs a phosphoenolpyruvate carboxykinase to release CO2 from the C4 acid oxaloacetate (OAA). Depicted here is the PEPCK (phosphoenolpyruvate carboxykinase) variant. Note that the pathway spans two cell types, mesophyll and bundle sheath. The initial CO2 fixation occurs in the mesophyll cells in the form of OAA which is subsequently converted to aspartate. Aspartate enters the bundle sheath cells and is converted to back to OAA. Inside the bundle sheathe cells CO2 is released from OAA by PEPCK. Pyruvate reenters the mesophyll cells and replenishes phosphoenolpyruvate. While not all OAAs initially formed in the mesophyll cells following carbon fixation are converted to aspartate. Some are converted to malate. Malate enters the bundle sheath cells and releases CO2 by a malic enzyme, similar to the NAD-ME C4 pathway. The major reason for a NAD-ME portion of C4 pathway in the PEPCK type is to provide NADH in the bundle sheath cells [PMID 20188622]. NADH can be used for the production of ATP that is required to drive the PEPCK reaction.
